UMP biosynthesis via de novo pathway in Candidatus Mcinerneyibacterium aminivorans

Class: Pyrimidine metabolism. Proteins placed by automatic annotation (unreviewed entries).

Sub-pathway: (S)-dihydroorotate from bicarbonate
Step 2 of 3: aspartate carbamoyltransferase (EC 2.1.3.2). Genes: pyrB (FXF47_03410, A0A5D0MJT3)
  carbamoyl phosphate + L-aspartate = N-carbamoyl-L-aspartate + phosphate + H(+) [RHEA:20013]

Sub-pathway: UMP from orotate
Step 1 of 2: orotate phosphoribosyltransferase (EC 2.4.2.10). Genes: pyrE (FXF47_09410, A0A5D0MBF7)
  orotidine 5'-phosphate + diphosphate = orotate + 5-phospho-alpha-D-ribose 1-diphosphate [RHEA:10380]
Step 2 of 2: orotidine-5'-phosphate decarboxylase (EC 4.1.1.23). Genes: pyrF (FXF47_03350, A0A5D0MD44)
  orotidine 5'-phosphate + H(+) = UMP + CO2 [RHEA:11596]

Not placed at a step:
Member. Genes: pyrD (FXF47_03345, A0A5D0MF48)
  (S)-dihydroorotate + A = orotate + AH2 [RHEA:18073]
Other members. Genes: FXF47_01950 (A0A5D0MDR1), FXF47_05800 (A0A5D0MHM3), pyrK (FXF47_03340, A0A5D0MI99)
